Pathway: Inositol phosphate metabolism - Hahella sp. KA22
KEGG pathway hahe00562
Organism: Hahella sp. KA22 (Prokaryotes > Bacteria > other Gammaproteobacteria > Hahella)
Genes are placed on KEGG's reference pathway by orthology. The organism may not use every step.
Only part of this genome's gene assignments is listed here.
Class: Metabolism > Carbohydrate metabolism

[Reactions]
* myo-Inositol <=> 2,4,6/3,5-Pentahydroxycyclohexanone. myo-Inositol + NAD+ <=> 2,4,6/3,5-Pentahydroxycyclohexanone + NADH + H+ (R01183, EC 1.1.1.18). Catalysed by myo-inositol 2-dehydrogenase / D-chiro-inositol 1-dehydrogenase: iolG (ENC22_05065).
* 2,4,6/3,5-Pentahydroxycyclohexanone <=> 3D-3,5/4-Trihydroxycyclohexane-1,2-dione. 2,4,6/3,5-Pentahydroxycyclohexanone <=> 3D-3,5/4-Trihydroxycyclohexane-1,2-dione + H2O (R02782, EC 4.2.1.44). Catalysed by inosose dehydratase: iolE (ENC22_24870).
* 3D-3,5/4-Trihydroxycyclohexane-1,2-dione => 5-Deoxy-D-glucuronate. 3D-3,5/4-Trihydroxycyclohexane-1,2-dione + H2O <=> 5-Deoxy-D-glucuronate (R08603, EC 3.7.1.22). Catalysed by 3D-(3,5/4)-trihydroxycyclohexane-1,2-dione acylhydrolase (decyclizing): iolD (ENC22_24865).
* 5-Deoxy-D-glucuronate <=> 2-Deoxy-5-keto-D-gluconic acid (R08503, EC 5.3.1.30). Catalysed by 5-deoxy-glucuronate isomerase: iolB (ENC22_05080).
* 2-Deoxy-5-keto-D-gluconic acid => 2-Deoxy-5-keto-D-gluconic acid 6-phosphate. 2-Deoxy-5-keto-D-gluconic acid + ATP <=> 2-Deoxy-5-keto-D-gluconic acid 6-phosphate + ADP (R05661, EC 2.7.1.92). Catalysed by 5-dehydro-2-deoxygluconokinase: iolC (ENC22_24860).
* Glycerone phosphate => D-Glyceraldehyde 3-phosphate. D-Glyceraldehyde 3-phosphate <=> Glycerone phosphate (R01015, EC 5.3.1.1). Catalysed by triosephosphate isomerase (TIM): ENC22_24595.
* Phytic acid => D-myo-Inositol 1,2,4,5,6-pentakisphosphate. Phytic acid + H2O <=> D-myo-Inositol 1,2,4,5,6-pentakisphosphate + Orthophosphate (R03371, EC 3.1.3.8). Catalysed by 3-phytase: ENC22_13955.
* 1D-chiro-Inositol <=> 1-Keto-D-chiro-inositol. 1D-chiro-Inositol + NAD+ <=> 1-Keto-D-chiro-inositol + NADH + H+ (R09951, EC 1.1.1.369). Catalysed by myo-inositol 2-dehydrogenase / D-chiro-inositol 1-dehydrogenase: iolG.
* 1-Keto-D-chiro-inositol <=> 2,4,6/3,5-Pentahydroxycyclohexanone (R09952, EC 5.3.99.11). Catalysed by 2-keto-myo-inositol isomerase: ENC22_24855.
